MapMan bin: Protein modification > phosphorylation (part 2 of 2)
Species: Secale cereale
Database: MapMan bin assignment (PLAZA 5.0)
Identifier: 18.4
Parent bin: Protein modification
Child terms with annotated genes: Protein modification > phosphorylation > TKL protein kinase superfamily (1179); Protein modification > phosphorylation > protein kinase (CDC7) (2); Protein modification > phosphorylation > protein kinase (Haspin) (1); Protein modification > phosphorylation > bifunctional protein kinase and mRNA endoribonuclease (IRE) (2); Protein modification > phosphorylation > protein kinase (NAK) (4); Protein modification > phosphorylation > protein kinase (NEK) (7); Protein modification > phosphorylation > protein kinase (SCY1) (2); Protein modification > phosphorylation > protein kinase (TTK) (1); Protein modification > phosphorylation > protein kinase (ULK) (8); Protein modification > phosphorylation > protein kinase (VPS15) (2); Protein modification > phosphorylation > protein kinase (WEE) (2); Protein modification > phosphorylation > STE protein kinase superfamily (57); Protein modification > phosphorylation > protein kinase (TLK) (3); Protein modification > phosphorylation > atypical protein kinase (RIO) (4); Protein modification > phosphorylation > atypical protein kinase (ABC1) (18); Protein modification > phosphorylation > bifunctional cGMP-dependent protein kinase and phosphatase (PKG) (1); Protein modification > phosphorylation > protein tyrosine phosphatase (PTP) superfamily (8); Protein modification > phosphorylation > protein serine/threonine phosphatase superfamily (143); Protein modification > phosphorylation > protein aspartate phosphatase superfamily (31); Protein modification > phosphorylation > protein dual-specifity phosphatase families (7); Protein modification > phosphorylation > CMGC protein kinase superfamily (102); Protein modification > phosphorylation > CK protein kinase superfamily (24); Protein modification > phosphorylation > CAMK protein kinase superfamily (115); Protein modification > phosphorylation > AGC protein kinase superfamily (40); Protein modification > phosphorylation > protein kinase (Aurora) (4); Protein modification > phosphorylation > protein kinase (BUB) (2); Protein modification > phosphorylation > protein kinase (BUD32) (1)

Protein modification > phosphorylation > TKL protein kinase superfamily, continued:
GWHGASIY036043, GWHGASIY036054, GWHGASIY036228, GWHGASIY036277, GWHGASIY036278, GWHGASIY036289, GWHGASIY036355, GWHGASIY036372, GWHGASIY036390, GWHGASIY036391, GWHGASIY036394, GWHGASIY036396, GWHGASIY036402, GWHGASIY036408, GWHGASIY036416, GWHGASIY036422, GWHGASIY036467, GWHGASIY036474, GWHGASIY036498, GWHGASIY036515, GWHGASIY036516, GWHGASIY036519, GWHGASIY036526, GWHGASIY036528, GWHGASIY036529,
GWHGASIY036578, GWHGASIY036596, GWHGASIY036597, GWHGASIY036647, GWHGASIY036747, GWHGASIY036787, GWHGASIY036788, GWHGASIY036835, GWHGASIY036837, GWHGASIY036838, GWHGASIY036843, GWHGASIY036852, GWHGASIY036869, GWHGASIY036879, GWHGASIY036886, GWHGASIY036889, GWHGASIY036957, GWHGASIY036987, GWHGASIY037014, GWHGASIY037018, GWHGASIY037124, GWHGASIY037125, GWHGASIY037126, GWHGASIY037140, GWHGASIY037155,
GWHGASIY037172, GWHGASIY037421, GWHGASIY037598, GWHGASIY037645, GWHGASIY037657, GWHGASIY037665, GWHGASIY037736, GWHGASIY037740, GWHGASIY037776, GWHGASIY037844, GWHGASIY037859, GWHGASIY038118, GWHGASIY038220, GWHGASIY038244, GWHGASIY038270, GWHGASIY038275, GWHGASIY038278, GWHGASIY038312, GWHGASIY038334, GWHGASIY038395, GWHGASIY038496, GWHGASIY038509, GWHGASIY038551, GWHGASIY038615, GWHGASIY038643,
GWHGASIY038785, GWHGASIY038897, GWHGASIY038934, GWHGASIY039031, GWHGASIY039040, GWHGASIY039042, GWHGASIY039176, GWHGASIY039230, GWHGASIY039233, GWHGASIY039353, GWHGASIY039369, GWHGASIY039372, GWHGASIY039383, GWHGASIY039438, GWHGASIY039566, GWHGASIY039610, GWHGASIY039624, GWHGASIY039633, GWHGASIY039784, GWHGASIY039826, GWHGASIY039924, GWHGASIY039984, GWHGASIY039985, GWHGASIY039992, GWHGASIY039994,
GWHGASIY040014, GWHGASIY040023, GWHGASIY040029, GWHGASIY040049, GWHGASIY040053, GWHGASIY040062, GWHGASIY040074, GWHGASIY040155, GWHGASIY040161, GWHGASIY040174, GWHGASIY040204, GWHGASIY040257, GWHGASIY040258, GWHGASIY040287, GWHGASIY040297, GWHGASIY040313, GWHGASIY040316, GWHGASIY040475, GWHGASIY040655, GWHGASIY040695, GWHGASIY040698, GWHGASIY040704, GWHGASIY040727, GWHGASIY040728, GWHGASIY040748,
GWHGASIY040753, GWHGASIY040754, GWHGASIY040763, GWHGASIY040765, GWHGASIY040798, GWHGASIY040806, GWHGASIY040817, GWHGASIY040877, GWHGASIY041066, GWHGASIY041122, GWHGASIY041194, GWHGASIY041218, GWHGASIY041231, GWHGASIY041242, GWHGASIY041244, GWHGASIY041252, GWHGASIY041342, GWHGASIY041343, GWHGASIY041496, GWHGASIY041501, GWHGASIY041505, GWHGASIY041520, GWHGASIY041574, GWHGASIY041635, GWHGASIY041636,
GWHGASIY041646, GWHGASIY041650, GWHGASIY041655, GWHGASIY041663, GWHGASIY041666, GWHGASIY041746, GWHGASIY041877, GWHGASIY042067, GWHGASIY042115, GWHGASIY042128, GWHGASIY042180, GWHGASIY042217, GWHGASIY042265, GWHGASIY042345, GWHGASIY042347, GWHGASIY042419, GWHGASIY042437, GWHGASIY042459, GWHGASIY042461, GWHGASIY042475, GWHGASIY042478, GWHGASIY042552, GWHGASIY042573, GWHGASIY042581, GWHGASIY042587,
GWHGASIY042615, GWHGASIY042732, GWHGASIY042805, GWHGASIY042839, GWHGASIY042888, GWHGASIY042953, GWHGASIY043015, GWHGASIY043058, GWHGASIY043075, GWHGASIY043093, GWHGASIY043139, GWHGASIY043145, GWHGASIY043174, GWHGASIY043179, GWHGASIY043220, GWHGASIY043242, GWHGASIY043243, GWHGASIY043244, GWHGASIY043273, GWHGASIY043318, GWHGASIY043403, GWHGASIY043559, GWHGASIY043569, GWHGASIY043667, GWHGASIY043694,
GWHGASIY043708, GWHGASIY043716, GWHGASIY043725, GWHGASIY043912

Protein modification > phosphorylation > protein kinase (CDC7) (2):
GWHGASIY015356, GWHGASIY002855

Protein modification > phosphorylation > protein kinase (Haspin) (1):
GWHGASIY007128

Protein modification > phosphorylation > bifunctional protein kinase and mRNA endoribonuclease (IRE) (2):
- GWHGASIY034175
- GWHGASIY034138

Protein modification > phosphorylation > protein kinase (NAK) (4):
GWHGASIY025687, GWHGASIY025756, GWHGASIY026013, GWHGASIY031945

Protein modification > phosphorylation > protein kinase (NEK) (7):
GWHGASIY003609 GWHGASIY014900 GWHGASIY015723 GWHGASIY016785 GWHGASIY023327 GWHGASIY024537 GWHGASIY031946

Protein modification > phosphorylation > protein kinase (SCY1) (2):
GWHGASIY015203, GWHGASIY015204

Protein modification > phosphorylation > protein kinase (TTK) (1):
GWHGASIY018325

Protein modification > phosphorylation > protein kinase (ULK) (8):
- GWHGASIY005229
- GWHGASIY006361
- GWHGASIY012076
- GWHGASIY014699
- GWHGASIY028519
- GWHGASIY030020
- GWHGASIY035835
- GWHGASIY038516

Protein modification > phosphorylation > protein kinase (VPS15) (2):
GWHGASIY033846, GWHGASIY036167

Protein modification > phosphorylation > protein kinase (WEE) (2):
- GWHGASIY030944
- GWHGASIY043037

Protein modification > phosphorylation > STE protein kinase superfamily (57):
- GWHGASIY000180
- GWHGASIY001312
- GWHGASIY002258
- GWHGASIY004984
- GWHGASIY004987
- GWHGASIY007576
- GWHGASIY007657
- GWHGASIY008023
- GWHGASIY008366
- GWHGASIY009124
- GWHGASIY015633
- GWHGASIY015634
- GWHGASIY015635
- GWHGASIY015636
- GWHGASIY015637
- GWHGASIY015638
- GWHGASIY015640
- GWHGASIY018234
- GWHGASIY018235
- GWHGASIY018318
- GWHGASIY018392
- GWHGASIY018396
- GWHGASIY018397
- GWHGASIY018763
- GWHGASIY019066
- GWHGASIY020299
- GWHGASIY021313
- GWHGASIY021316
- GWHGASIY021892
- GWHGASIY022954
- GWHGASIY025250
- GWHGASIY025489
- GWHGASIY025493
- GWHGASIY026023
- GWHGASIY026056
- GWHGASIY027456
- GWHGASIY028380
- GWHGASIY030008
- GWHGASIY030506
- GWHGASIY031407
- GWHGASIY031408
- GWHGASIY031429
- GWHGASIY032476
- GWHGASIY032659
- GWHGASIY033436
- GWHGASIY033709
- GWHGASIY033771
- GWHGASIY035951
- GWHGASIY036641
- GWHGASIY037419
- GWHGASIY038237
- GWHGASIY038449
- GWHGASIY038774
- GWHGASIY039855
- GWHGASIY042257
- GWHGASIY042539
- GWHGASIY043785

Protein modification > phosphorylation > protein kinase (TLK) (3):
- GWHGASIY020110
- GWHGASIY028434
- GWHGASIY036109

Protein modification > phosphorylation > atypical protein kinase (RIO) (4):
- GWHGASIY007987
- GWHGASIY014379
- GWHGASIY017034
- GWHGASIY020026

Protein modification > phosphorylation > atypical protein kinase (ABC1) (18):
GWHGASIY001771, GWHGASIY007799, GWHGASIY011290, GWHGASIY011291, GWHGASIY011695, GWHGASIY014176, GWHGASIY016929, GWHGASIY018225, GWHGASIY020021, GWHGASIY021624, GWHGASIY025711, GWHGASIY031026, GWHGASIY032006, GWHGASIY034052, GWHGASIY034179, GWHGASIY040595, GWHGASIY040603, GWHGASIY043669

Protein modification > phosphorylation > bifunctional cGMP-dependent protein kinase and phosphatase (PKG) (1):
GWHGASIY031902

Protein modification > phosphorylation > protein tyrosine phosphatase (PTP) superfamily (8):
GWHGASIY018752, GWHGASIY020756, GWHGASIY025242, GWHGASIY033416, GWHGASIY021101, GWHGASIY025684, GWHGASIY039139, GWHGASIY015277

Protein modification > phosphorylation > protein serine/threonine phosphatase superfamily (143):
GWHGASIY005509, GWHGASIY020547, GWHGASIY026599, GWHGASIY021588, GWHGASIY000981, GWHGASIY038836, GWHGASIY022605, GWHGASIY031186, GWHGASIY018184, GWHGASIY020117, GWHGASIY034393, GWHGASIY022612, GWHGASIY018797, GWHGASIY001822, GWHGASIY027596, GWHGASIY015105, GWHGASIY008971, GWHGASIY008049, GWHGASIY025524, GWHGASIY001363, GWHGASIY001873, GWHGASIY031403, GWHGASIY009412, GWHGASIY042003, GWHGASIY033686,
GWHGASIY034290, GWHGASIY022613, GWHGASIY031853, GWHGASIY009110, GWHGASIY026902, GWHGASIY000314, GWHGASIY031126, GWHGASIY005663, GWHGASIY006160, GWHGASIY030343, GWHGASIY035720, GWHGASIY035719, GWHGASIY011101, GWHGASIY025710, GWHGASIY029898, GWHGASIY015675, GWHGASIY008554, GWHGASIY042384, GWHGASIY031629, GWHGASIY031809, GWHGASIY039630, GWHGASIY039495, GWHGASIY031817, GWHGASIY033922, GWHGASIY014314,
GWHGASIY010948, GWHGASIY018149, GWHGASIY001274, GWHGASIY004558, GWHGASIY027925, GWHGASIY013968, GWHGASIY032010, GWHGASIY031810, GWHGASIY026900, GWHGASIY031776, GWHGASIY005461, GWHGASIY003118, GWHGASIY042566, GWHGASIY010631, GWHGASIY002498, GWHGASIY009783, GWHGASIY014869, GWHGASIY001097, GWHGASIY001378, GWHGASIY043363, GWHGASIY029232, GWHGASIY019796, GWHGASIY015023, GWHGASIY042873, GWHGASIY020397,
GWHGASIY040374, GWHGASIY006322, GWHGASIY002545, GWHGASIY032536, GWHGASIY024729, GWHGASIY043836, GWHGASIY001095, GWHGASIY015385, GWHGASIY037293, GWHGASIY036982, GWHGASIY006624, GWHGASIY005264, GWHGASIY019803, GWHGASIY003113, GWHGASIY004873, GWHGASIY018859, GWHGASIY037784, GWHGASIY021400, GWHGASIY038514, GWHGASIY041174, GWHGASIY040802, GWHGASIY041176, GWHGASIY005677, GWHGASIY025778, GWHGASIY001271,
GWHGASIY022606, GWHGASIY036439, GWHGASIY010527, GWHGASIY022614, GWHGASIY040026, GWHGASIY042632, GWHGASIY005117, GWHGASIY039949, GWHGASIY009406, GWHGASIY014940, GWHGASIY025777, GWHGASIY032532, GWHGASIY033176, GWHGASIY040081, GWHGASIY028307, GWHGASIY002582, GWHGASIY007978, GWHGASIY008850, GWHGASIY016632, GWHGASIY020277, GWHGASIY002581, GWHGASIY015673, GWHGASIY029533, GWHGASIY038060, GWHGASIY007756,
GWHGASIY002542, GWHGASIY019819, GWHGASIY038519, GWHGASIY015545, GWHGASIY015523, GWHGASIY003122, GWHGASIY028090, GWHGASIY005724, GWHGASIY010776, GWHGASIY036649, GWHGASIY024771, GWHGASIY002943, GWHGASIY024284, GWHGASIY039266, GWHGASIY036650, GWHGASIY003121, GWHGASIY020516, GWHGASIY004495

Protein modification > phosphorylation > protein aspartate phosphatase superfamily (31):
- GWHGASIY003255
- GWHGASIY018568
- GWHGASIY016874
- GWHGASIY009795
- GWHGASIY003245
- GWHGASIY016537
- GWHGASIY004332
- GWHGASIY016042
- GWHGASIY015448
- GWHGASIY008821
- GWHGASIY042294
- GWHGASIY016718
- GWHGASIY009770
- GWHGASIY036899
- GWHGASIY031178
- GWHGASIY003049
- GWHGASIY021139
- GWHGASIY032414
- GWHGASIY022981
- GWHGASIY008400
- GWHGASIY003811
- GWHGASIY038151
- GWHGASIY043878
- GWHGASIY028376
- GWHGASIY028363
- GWHGASIY018567
- GWHGASIY019757
- GWHGASIY003244
- GWHGASIY022979
- GWHGASIY028368
- GWHGASIY015243

Protein modification > phosphorylation > protein dual-specifity phosphatase families (7):
- GWHGASIY020485
- GWHGASIY025382
- GWHGASIY003481
- GWHGASIY032608
- GWHGASIY000469
- GWHGASIY036334
- GWHGASIY014425

Protein modification > phosphorylation > CMGC protein kinase superfamily (102):
GWHGASIY015898, GWHGASIY006649, GWHGASIY022631, GWHGASIY022201, GWHGASIY039219, GWHGASIY028281, GWHGASIY030940, GWHGASIY004287, GWHGASIY032894, GWHGASIY041030, GWHGASIY032033, GWHGASIY030107, GWHGASIY001617, GWHGASIY001061, GWHGASIY024758, GWHGASIY042273, GWHGASIY032073, GWHGASIY022626, GWHGASIY036832, GWHGASIY040512, GWHGASIY003812, GWHGASIY031040, GWHGASIY041029, GWHGASIY013882, GWHGASIY032325,
GWHGASIY036958, GWHGASIY028185, GWHGASIY008407, GWHGASIY001210, GWHGASIY028490, GWHGASIY028048, GWHGASIY037380, GWHGASIY043478, GWHGASIY019836, GWHGASIY017765, GWHGASIY037049, GWHGASIY005149, GWHGASIY015244, GWHGASIY027852, GWHGASIY005148, GWHGASIY014332, GWHGASIY003266, GWHGASIY014258, GWHGASIY002290, GWHGASIY039546, GWHGASIY028196, GWHGASIY003436, GWHGASIY040481, GWHGASIY030783, GWHGASIY010613,
GWHGASIY042740, GWHGASIY017944, GWHGASIY028268, GWHGASIY002340, GWHGASIY014640, GWHGASIY024203, GWHGASIY008086, GWHGASIY019365, GWHGASIY008380, GWHGASIY008412, GWHGASIY038059, GWHGASIY027487, GWHGASIY040631, GWHGASIY030798, GWHGASIY035050, GWHGASIY014239, GWHGASIY009376, GWHGASIY002840, GWHGASIY002917, GWHGASIY003920, GWHGASIY004642, GWHGASIY018355, GWHGASIY005385, GWHGASIY039808, GWHGASIY007486,
GWHGASIY039846, GWHGASIY003265, GWHGASIY025465, GWHGASIY008755, GWHGASIY032884, GWHGASIY028260, GWHGASIY005320, GWHGASIY003535, GWHGASIY015447, GWHGASIY037269, GWHGASIY042295, GWHGASIY016535, GWHGASIY018808, GWHGASIY040881, GWHGASIY031940, GWHGASIY020270, GWHGASIY015329, GWHGASIY038625, GWHGASIY040633, GWHGASIY012421, GWHGASIY002298, GWHGASIY025348, GWHGASIY036830, GWHGASIY001207, GWHGASIY003241,
GWHGASIY002462, GWHGASIY040514

Protein modification > phosphorylation > CK protein kinase superfamily (24):
GWHGASIY001607, GWHGASIY005642, GWHGASIY005647, GWHGASIY005653, GWHGASIY005656, GWHGASIY008085, GWHGASIY014287, GWHGASIY014355, GWHGASIY014494, GWHGASIY015612, GWHGASIY015818, GWHGASIY016136, GWHGASIY020440, GWHGASIY024208, GWHGASIY028639, GWHGASIY028849, GWHGASIY028855, GWHGASIY028865, GWHGASIY031868, GWHGASIY032194, GWHGASIY034195, GWHGASIY034223, GWHGASIY034650, GWHGASIY042551

Protein modification > phosphorylation > CAMK protein kinase superfamily (115):
- GWHGASIY000847
- GWHGASIY000938
- GWHGASIY000942
- GWHGASIY000943
- GWHGASIY001004
- GWHGASIY001005
- GWHGASIY001006
- GWHGASIY002218
- GWHGASIY002221
- GWHGASIY002842
- GWHGASIY003181
- GWHGASIY003557
- GWHGASIY003813
- GWHGASIY003837
- GWHGASIY003887
- GWHGASIY003998
- GWHGASIY004018
- GWHGASIY004026
- GWHGASIY004344
- GWHGASIY004726
- GWHGASIY005424
- GWHGASIY006390
- GWHGASIY006393
- GWHGASIY006545
- GWHGASIY007078
- GWHGASIY007132
- GWHGASIY007290
- GWHGASIY007304
- GWHGASIY007426
- GWHGASIY007739
- GWHGASIY007981
- GWHGASIY008268
- GWHGASIY008269
- GWHGASIY008273
- GWHGASIY008298
- GWHGASIY008618
- GWHGASIY008662
- GWHGASIY008687
- GWHGASIY008929
- GWHGASIY010306
- GWHGASIY010315
- GWHGASIY010477
- GWHGASIY010950
- GWHGASIY010956
- GWHGASIY010965
- GWHGASIY011352
- GWHGASIY012323
- GWHGASIY013743
- GWHGASIY014229
- GWHGASIY014231
- GWHGASIY014954
- GWHGASIY015098
- GWHGASIY015225
- GWHGASIY015309
- GWHGASIY015896
- GWHGASIY015969
- GWHGASIY016017
- GWHGASIY016018
- GWHGASIY016424
- GWHGASIY016533
- GWHGASIY017424
- GWHGASIY017502
- GWHGASIY017689
- GWHGASIY017817
- GWHGASIY018293
- GWHGASIY018364
- GWHGASIY018919
- GWHGASIY019003
- GWHGASIY019172
- GWHGASIY019232
- GWHGASIY019295
- GWHGASIY019329
- GWHGASIY019431
- GWHGASIY019935
- GWHGASIY022777
- GWHGASIY024703
- GWHGASIY025079
- GWHGASIY025098
- GWHGASIY025103
- GWHGASIY025135
- GWHGASIY025383
- GWHGASIY025497
- GWHGASIY026348
- GWHGASIY026349
- GWHGASIY027194
- GWHGASIY028592
- GWHGASIY028637
- GWHGASIY028638
- GWHGASIY028641
- GWHGASIY029820
- GWHGASIY030591
- GWHGASIY030607
- GWHGASIY030625
- GWHGASIY030756
- GWHGASIY031263
- GWHGASIY031439
- GWHGASIY032212
- GWHGASIY032570
- GWHGASIY034149
- GWHGASIY034873
- GWHGASIY034874
- GWHGASIY035913
- GWHGASIY035948
- GWHGASIY036701
- GWHGASIY038757
- GWHGASIY038926
- GWHGASIY038929
- GWHGASIY039740
- GWHGASIY039744
- GWHGASIY040154
- GWHGASIY040158
- GWHGASIY040207
- GWHGASIY040266
- GWHGASIY040276
- GWHGASIY042833

Protein modification > phosphorylation > AGC protein kinase superfamily (40):
- GWHGASIY032305
- GWHGASIY025606
- GWHGASIY020193
- GWHGASIY019977
- GWHGASIY026816
- GWHGASIY008806
- GWHGASIY020234
- GWHGASIY014047
- GWHGASIY018394
- GWHGASIY001693
- GWHGASIY026713
- GWHGASIY010167
- GWHGASIY008801
- GWHGASIY042867
- GWHGASIY025725
- GWHGASIY001573
- GWHGASIY014519
- GWHGASIY002104
- GWHGASIY024468
- GWHGASIY002868
- GWHGASIY014046
- GWHGASIY013780
- GWHGASIY008820
- GWHGASIY006487
- GWHGASIY026812
- GWHGASIY005179
- GWHGASIY024135
- GWHGASIY013733
- GWHGASIY000800
- GWHGASIY009661
- GWHGASIY020211
- GWHGASIY001762
- GWHGASIY004294
- GWHGASIY014514
- GWHGASIY008538
- GWHGASIY029185
- GWHGASIY008768
- GWHGASIY018373
- GWHGASIY026339
- GWHGASIY038400

Protein modification > phosphorylation > protein kinase (Aurora) (4):
GWHGASIY004092 GWHGASIY013650 GWHGASIY013652 GWHGASIY028445

Protein modification > phosphorylation > protein kinase (BUB) (2):
GWHGASIY008016, GWHGASIY008013

Protein modification > phosphorylation > protein kinase (BUD32) (1):
GWHGASIY016884
